# Vancomycin resistance - Legionella oakridgensis
KEGG pathway lok01502
Organism: Legionella oakridgensis (Prokaryotes > Bacteria > other Gammaproteobacteria > Legionella)
Genes are placed on KEGG's reference pathway by orthology. The organism may not use every step.
Class: Human Diseases > Drug resistance: antimicrobial

Genes
Loa_00608: D-alanyl-D-alanine dipeptidase [K08641; EC 3.4.13.22]
Loa_00711: D-alanyl-D-alanine dipeptidase [K08641; EC 3.4.13.22]
Loa_00577: D-alanine--D-alanine ligase [K01921; EC 6.3.2.4]
Loa_01930: alanine racemase [K01775; EC 5.1.1.1]
Loa_00570: UDP-N-acetylmuramoyl-tripeptide--D-alanyl-D-alanine ligase [K01929; EC 6.3.2.10]
Loa_00571: phospho-N-acetylmuramoyl-pentapeptide-transferase [K01000; EC 2.7.8.13]
Loa_01213: undecaprenyldiphospho-muramoylpentapeptide beta-N-acetylglucosaminyltransferase [K02563; EC 2.4.1.227]
